# Bacterial chemotaxis - Sinorhizobium fredii HH103
KEGG pathway sfh02030
Organism: Sinorhizobium fredii HH103 (Prokaryotes > Bacteria > Alphaproteobacteria > Sinorhizobium)
Genes are placed on KEGG's reference pathway by orthology. The organism may not use every step.
Class: Cellular Processes > Cell motility

Chemotaxis is the process by which cells sense chemical gradients in their environment and then move towards more favorable conditions. In chemotaxis, events at the receptors control autophosphorylation of the CheA histidine kinase, and the phosphohistidine is the substrate for the response regulator CheY, which catalyzes the transfer of the phosphoryl group to a conserved aspartate. The resulting CheY-P can interact with the switch mechanism in the motor. This interaction causes a change in behavior, such as in direction or speed of rotation of flagella.

## Interactions and regulation (reference wiring, genes placed by orthology)
- Key: -> activation, -| inhibition, => induced expression, =| repressed expression, --- binding, -+- dissociation, ..> indirect effect, -/- lost interaction, ... state change.
- cheA -> cheY1/cheY2/SFHH103_02728 [cheY]; cheB (phosphorylation)
- cheB -> mcpX group (mcpX, mcpT, mcpu1, mcpu5, mcpW, mcpE, mcpu3, mcpV, mcpA, mcpS, SFHH103_05491 [mcp], SFHH103_03771 [mcp], SFHH103_05312 [mcp], SFHH103_06073 [mcp], SFHH103_04973 [mcp], SFHH103_04974 [mcp]) (demethylation, inhibition)
- mcpX group -> the complex of chew3 group (chew3, cheW1, chew5, SFHH103_06169 [cheW]) + cheA
- cheY1/cheY2/SFHH103_02728 [cheY] ..> the complex of fliN + fliM + fliG
- the complex of fliN + fliM + fliG ..> the complex of motA + motB/SFHH103_02833 [motB]
- cheD -> mcpX group
- cheR/SFHH103_06170 [cheR] -> mcpX group (methylation, inhibition)
- cheX -| cheY1/cheY2/SFHH103_02728 [cheY] (dephosphorylation)
- fliN -| cheY1/cheY2/SFHH103_02728 [cheY] (dephosphorylation)
- D-Ribose -> rbsB group (rbsB, SFHH103_06716 [rbsB], SFHH103_05542 [rbsB], SFHH103_05050 [rbsB], SFHH103_05817 [rbsB], SFHH103_04991 [rbsB], SFHH103_03518 [rbsB])
- Dipeptide -> dppa1

## Genes
- mcpX (SFHH103_00053): Chemoreceptor mcpA Methyl-accepting chemotaxis protein [K03406]
- mcpT (SFHH103_00085): methyl-accepting chemotaxis protein McpT [K03406]
- mcpu1 (SFHH103_00367): methyl-accepting chemotaxis sensory transducer [K03406]
- mcpu5 (SFHH103_01593): probable chemoreceptor y4fA Methyl-accepting chemotaxis protein [K03406]
- mcpW (SFHH103_01985): mcpW [K03406]
- mcpE (SFHH103_00293): putative chemotaxis methyl-accepting receptor McpE [K03406]
- mcpu3 (SFHH103_00979): putative methyl-accepting chemotaxis protein [K03406]
- mcpV (SFHH103_01628): Methyl-accepting chemotaxis protein 4 [K03406]
- SFHH103_05491: Methyl-accepting chemotaxis protein [K03406]
- mcpA (SFHH103_03112): Chemotaxis methyl-accepting receptor [K03406]
- SFHH103_03771: unnamed protein product [K03406]
- SFHH103_05312: Partial methyl-accepting chemotaxis protein [K03406]
- SFHH103_06073: putative methyl-accepting chemotaxis protein [K03406]
- mcpA (SFHH103_05366): chemoreceptor McpA [K03406]
- mcpA (SFHH103_05398): Chemoreceptor mcpA [K03406]
- mcpS (SFHH103_06168): putative methyl-accepting chemotaxis sensory transducer [K03406]
- SFHH103_04973: Methyl-accepting chemotaxis protein [K03406]
- SFHH103_04974: Methyl-accepting chemotaxis protein [K03406]
- SFHH103_06716: ribose ABC transporter, ribose-binding protein [K10439]
- SFHH103_05542: putative sugar uptake ABC transporter periplasmic solute-binding protein precursor [K10439]
- SFHH103_05050: ibose ABC transporter substrate-binding protein [K10439]
- SFHH103_05817: Putative ribose ABC transporter, ribose-binding protein [K10439]
- SFHH103_04991: sugar ABC transporter substrate-binding protein [K10439]
- SFHH103_03518: Periplasmic binding protein/LacI transcriptional regulator [K10439]
- rbsB (SFHH103_01617): HTH-type transcriptional repressor purR Purine nucleotide synthesis repressor; Pur regulon repressor [K10439]
- dppa1 (SFHH103_00389): Periplasmic dipeptide transport protein [K12368]
- cheA (SFHH103_00296): chemotaxis protein CheA [K03407; EC 2.7.13.3]
- cheA (SFHH103_06167): signal transduction histidine kinase [K03407; EC 2.7.13.3]
- chew3 (SFHH103_01984): Chemotaxis protein CheW [K03408]
- cheW1 (SFHH103_00297): CheW family chemotaxis protein [K03408]
- chew5 (SFHH103_03111): Chemotaxis protein cheW [K03408]
- SFHH103_06169: putative chemotaxis protein [K03408]
- cheY1 (SFHH103_00295): two-component response regulator receiver protein [K03413]
- cheY2 (SFHH103_00300): chemotaxis regulator protein CheY-like [K03413]
- SFHH103_02728: putative two-component response regulator protein [K03413]
- cheX (SFHH103_00294): putative chemotaxis protein CheX [K03409]
- cheB (SFHH103_00299): chemotaxis-specific methylesterase CheB [K03412; EC 3.1.1.61, 3.5.1.44]
- cheB (SFHH103_06166): Chemotaxis response regulator protein-glutamate methylesterase [K03412; EC 3.1.1.61, 3.5.1.44]
- cheD (SFHH103_00301): chemotaxis protein CheD [K03411; EC 3.5.1.44]
- cheR (SFHH103_00298): chemotaxis protein methyltransferase CheR [K00575; EC 2.1.1.80]
- SFHH103_06170: MCP methyltransferase, CheR-type [K00575; EC 2.1.1.80]
- fliG (SFHH103_00308): Flagellar motor switch protein FliG [K02410]
- fliM (SFHH103_00310): Flagellar motor switch protein FliM [K02416]
- fliN (SFHH103_00309): Flagellar motor switch protein FliN [K02417]
- motA (SFHH103_00311): flagellar motor protein MotA [K02556]
- motB (SFHH103_00331): chemotaxis protein MotB [K02557]
- SFHH103_02833: putative flagellar motor protein [K02557]
